L-arginine biosynthesis in Streptomyces bingchenggensis BCW-1

Class: Amino-acid biosynthesis. Proteins placed by automatic annotation (unreviewed entries).

Sub-pathway: N(2)-acetyl-L-ornithine from L-glutamate
Step 1 of 4: amino-acid N-acetyltransferase (EC 2.3.1.1); glutamate N-acetyltransferase (EC 2.3.1.35). Genes: argJ (SBI_04336, D7BTL7), argJ (SBI_02489, D7BYQ1)
  L-glutamate + acetyl-CoA = N-acetyl-L-glutamate + CoA + H(+) [RHEA:24292]
  N(2)-acetyl-L-ornithine + L-glutamate = N-acetyl-L-glutamate + L-ornithine [RHEA:15349]
Step 2 of 4: acetylglutamate kinase (EC 2.7.2.8). Genes: argB (SBI_02488, D7BYQ0)
  N-acetyl-L-glutamate + ATP = N-acetyl-L-glutamyl 5-phosphate + ADP [RHEA:14629]
Step 3 of 4: N-acetyl-gamma-glutamyl-phosphate reductase (EC 1.2.1.38). Genes: argC (SBI_02490, D7BYQ2)
  N-acetyl-L-glutamate 5-semialdehyde + phosphate + NADP(+) = N-acetyl-L-glutamyl 5-phosphate + NADPH + H(+) [RHEA:21588]
Step 4 of 4: acetylornithine transaminase (EC 2.6.1.11). Genes: argD (SBI_02487, D7BYP9)
  N(2)-acetyl-L-ornithine + 2-oxoglutarate = N-acetyl-L-glutamate 5-semialdehyde + L-glutamate [RHEA:18049]

Sub-pathway: carbamoyl phosphate from bicarbonate
Step 1 of 1: carbamoyl-phosphate synthase (glutamine-hydrolyzing) (EC 6.3.5.5). Genes: carA (SBI_02361, D7BWT7)
  hydrogencarbonate + L-glutamine + 2 ATP + H2O = carbamoyl phosphate + L-glutamate + 2 ADP + phosphate + 2 H(+) [RHEA:18633]
  L-glutamine + H2O = L-glutamate + NH4(+) [RHEA:15889]
Step 1 of 1: carbamoyl-phosphate synthase (glutamine-hydrolyzing) (EC 6.3.5.5); carbamoyl-phosphate synthase (ammonia) (EC 6.3.4.16). Genes: carB (SBI_02360, D7BWT6)
  hydrogencarbonate + L-glutamine + 2 ATP + H2O = carbamoyl phosphate + L-glutamate + 2 ADP + phosphate + 2 H(+) [RHEA:18633]
  hydrogencarbonate + NH4(+) + 2 ATP = carbamoyl phosphate + 2 ADP + phosphate + 2 H(+) [RHEA:18029]

Sub-pathway: L-arginine from L-ornithine and carbamoyl phosphate
Step 2 of 3: argininosuccinate synthase (EC 6.3.4.5). Genes: argG (SBI_02467, D7BX43), argG (SBI_09178, D7C3T0)
  L-citrulline + L-aspartate + ATP = 2-(N(omega)-L-arginino)succinate + AMP + diphosphate + H(+) [RHEA:10932]
Step 3 of 3: argininosuccinate lyase (EC 4.3.2.1). Genes: argH (SBI_02466, D7BX42)
  2-(N(omega)-L-arginino)succinate = fumarate + L-arginine [RHEA:24020]

Not placed at a step:
Other members. Genes: SBI_06437 (D7BTY8), argR (SBI_02486, D7BYP8)
